Organism: Psychrobacter luti. Proteins placed by automatic annotation (unreviewed entries).

Member: cytochrome-c oxidase (EC 7.1.1.9). Genes: FHS24_000751 (A0A839TBD0)
  4 Fe(II)-[cytochrome c] + O2 + 8 H(+)(in) = 4 Fe(III)-[cytochrome c] + 2 H2O + 4 H(+)(out) [RHEA:11436]
Other members. Genes: FHS24_000754 (A0A839TFA7)

Pathway: oxidative phosphorylation (energy metabolism) in Psychrobacter luti.
